MapMan bin: Nucleotide metabolism > deoxynucleotides > biosynthesis > ribonucleoside-diphosphate reductase heterodimer > small subunit
Species: Cardamine hirsuta
Database: MapMan bin assignment (PLAZA 5.0)
Identifier: 6.3.1.1.2
Parent bin: Nucleotide metabolism > deoxynucleotides > biosynthesis > ribonucleoside-diphosphate reductase heterodimer

Genes assigned to this bin (2):
- CARHR099500
- CARHR148280
